Gut microbiome atlas model msp_0616: Histidine metabolism
Organism: Prevotella buccae (metagenomic species pangenome msp_0616)
11 reactions.
The model file names no subsystems; reactions are grouped by the subsystem or pathway that their identifiers have in BiGG, VMH, KEGG or MetaCyc, so a group may be only a fragment of its pathway.

reaction | equation | compartment | EC | gene rule | PMID
rxn00789: 1-(5-Phospho-D-ribosyl)-ATP:pyrophosphate phosphoribosyl-transferase | ATP + PRPP => PPi + Phosphoribosyl-ATP | cytosol | 2.4.2.17 | - | -
rxn02834: Phosphoribosyl-ATP pyrophosphohydrolase | H2O + Phosphoribosyl-ATP => PPi + Phosphoribosyl-AMP | cytosol | 3.6.1.31 | - | -
rxn02835: 1-(5-phospho-D-ribosyl)-AMP 1,6-hydrolase | H2O + Phosphoribosyl-AMP <=> phosphoribosylformiminoaicar-phosphate | cytosol | 3.5.4.19 | - | -
rxn03175: N-(5'-Phospho-D-ribosylformimino)-5-amino-1- | phosphoribosylformiminoaicar-phosphate <=> phosphoribulosylformimino-AICAR-phosphate | cytosol | 5.3.1.16 | - | -
rxn03135: Imidazole-glycerol-3-phosphate synthase | L-Glutamine + phosphoribulosylformimino-AICAR-phosphate => L-Glutamate + H+ + D-erythro-imidazol-glycerol-phosphate + AICAR | cytosol | 2.4.2.-, 4.1.3.-, 4.3.2.10 | - | -
rxn01641: 5-Formiminotetrahydrofolate:L-glutamate N-formiminotransferase | L-Glutamate + 5-Formiminotetrahydrofolate <=> Tetrahydrofolate + N-Formimino-L-glutamate | cytosol | 2.1.2.5 | - | -
rxn02320: 5-Amino-2-oxopentanoate:2-oxoglutarate aminotransferase | 2-Oxoglutarate + L-histidinol-phosphate <=> L-Glutamate + imidazole acetol-phosphate | cytosol | 2.6.1.9 | - | -
rxn02473: D-erythro-1-(Imidazol-4-yl)glycerol 3-phosphate hydro-lyase | D-erythro-imidazol-glycerol-phosphate => H2O + imidazole acetol-phosphate | cytosol | 4.2.1.19 | - | -
rxn00867: L-Histidine ammonia-lyase | L-Histidine <=> NH3 + Urocanate | cytosol | 4.3.1.3 | - | -
rxn02085: 4,5-Dihydro-4-oxo-5-imidazolepropanoate hydro-lyase | 4-Imidazolone-5-propanoate => H2O + Urocanate | cytosol | 4.2.1.49 | - | -
rxn02160: L-Histidinol-phosphate phosphohydrolase | H2O + L-histidinol-phosphate => Phosphate + H+ + L-Histidinol | cytosol | 3.1.3.15 | - | -